One subsystem of EMBL GEMs Psychromonas hadalis ATCC BAA 638, a genome-scale metabolic model of Psychromonas hadalis ATCC BAA 638: 190 reactions and 10 genes (part 2 of 2).
The model file names no subsystems; reactions are grouped by the subsystem or pathway that their identifiers have in BiGG, VMH, KEGG or MetaCyc, so a group may be only a fragment of its pathway.

reaction | equation | compartment | EC | gene rule | PMID
Glycerol-3-phosphate transport via diffusion (extracellular to periplasm) | Glycerol 3-phosphate [extracellular space] <=> Glycerol 3-phosphate [periplasm] | several | - | WP_022939915.1 or WP_022940134.1 or WP_022943203.1 | -
Glycolate transport via diffusion (extracellular to periplasm) | Glycolate [extracellular space] <=> Glycolate [periplasm] | several | - | WP_022939915.1 or WP_022940134.1 or WP_022943203.1 | -
Glycerol transport via diffusion (extracellular to periplasm) | Glycerol [extracellular space] <=> Glycerol [periplasm] | several | - | WP_022939828.1 or WP_022939915.1 or WP_022940057.1 or WP_022940134.1 or WP_022943203.1 | -
Glycine transport via diffusion (extracellular to periplasm) | Glycine [extracellular space] <=> Glycine [periplasm] | several | - | WP_022939915.1 or WP_022940134.1 or WP_022943203.1 | -
GMP transport via diffusion (extracellular to periplasm) | GMP [extracellular space] <=> GMP [periplasm] | several | - | WP_022939915.1 or WP_022940134.1 or WP_022943203.1 | -
Guanosine transport via diffusion (extracellular to periplasm) | Guanosine [extracellular space] <=> Guanosine [periplasm] | several | - | WP_022939915.1 or WP_022940134.1 or WP_022943203.1 | -
Glutathione transport via diffusion (extracellular to periplasm) | Reduced glutathione [extracellular space] <=> Reduced glutathione [periplasm] | several | - | WP_022939915.1 or WP_022940134.1 or WP_022943203.1 | -
Hydrogen peroxide transport via diffusion (external) | Hydrogen peroxide [extracellular space] <=> Hydrogen peroxide [periplasm] | several | - | WP_022939915.1 or WP_022940134.1 or WP_022943203.1 | -
H2O transport via diffusion (extracellular to periplasm) | H2O [extracellular space] <=> H2O [periplasm] | several | - | WP_022939828.1 or WP_022939915.1 or WP_022940057.1 or WP_022940134.1 or WP_022940371.1 or WP_022941816.1 or WP_022943203.1 (can also be spontaneous) | -
H2s transport via diffusion (extracellular to periplasm) | Hydrogen sulfide [extracellular space] <=> Hydrogen sulfide [periplasm] | several | - | WP_022939915.1 or WP_022940134.1 or WP_022943203.1 | -
Hydrogen transport via diffusion (extracellular to periplasm) | H2 [extracellular space] <=> H2 [periplasm] | several | - | WP_022939828.1 or WP_022939915.1 or WP_022940057.1 or WP_022940134.1 or WP_022943203.1 | -
3-hydroxycinnamic acid transport via diffusion (extracellular to periplasm) | 3-hydroxycinnamic acid [extracellular space] <=> 3-hydroxycinnamic acid [periplasm] | several | - | WP_022939915.1 or WP_022940134.1 or WP_022943203.1 | -
Mercury (Hg+2) transport via diffusion (extracellular to periplasm) | Hg2+ [extracellular space] <=> Hg2+ [periplasm] | several | - | WP_022939915.1 or WP_022940134.1 or WP_022943203.1 | -
L-histidine transport via diffusion (extracellular to periplasm) | L-Histidine [extracellular space] <=> L-Histidine [periplasm] | several | - | WP_022939915.1 or WP_022940134.1 or WP_022943203.1 | -
L-homoserine transport via diffusion (extracellular to periplasm) | L-Homoserine [extracellular space] <=> L-Homoserine [periplasm] | several | - | WP_022939915.1 or WP_022940134.1 or WP_022943203.1 | -
Proton transport via diffusion (extracellular to periplasm) | H+ [extracellular space] <=> H+ [periplasm] | several | - | WP_022939828.1 or WP_022939915.1 or WP_022940057.1 or WP_022940134.1 or WP_022943203.1 | -
Hexanoate transport via diffusion (extracellular to periplasm) | Hexanoate (n-C6:0) [extracellular space] <=> Hexanoate (n-C6:0) [periplasm] | several | - | WP_022939915.1 or WP_022940134.1 or WP_022943203.1 | -
Hypoxanthine transport via diffusion (extracellular to periplasm) | Hypoxanthine [extracellular space] <=> Hypoxanthine [periplasm] | several | - | WP_022939828.1 or WP_022939915.1 or WP_022940057.1 or WP_022940134.1 or WP_022943203.1 | -
L-isoleucine transport via diffusion (extracellular to periplasm) | L-Isoleucine [extracellular space] <=> L-Isoleucine [periplasm] | several | - | WP_022939828.1 or WP_022939915.1 or WP_022940057.1 or WP_022940134.1 or WP_022943203.1 | -
IMP transport via diffusion (extracellular to periplasm) | IMP [extracellular space] <=> IMP [periplasm] | several | - | WP_022939915.1 or WP_022940134.1 or WP_022943203.1 | -
Indole transport via diffusion (extracellular to periplasm) | Indole [extracellular space] <=> Indole [periplasm] | several | - | WP_022939915.1 or WP_022940134.1 or WP_022943203.1 | -
Inositol transport via diffusion (extracellular to periplasm) | Myo-Inositol [extracellular space] <=> Myo-Inositol [periplasm] | several | - | WP_022939915.1 or WP_022940134.1 or WP_022943203.1 | -
Potassium transport via diffusion (extracellular to periplasm) | Potassium [extracellular space] <=> Potassium [periplasm] | several | - | WP_022939828.1 or WP_022939915.1 or WP_022940057.1 or WP_022940134.1 or WP_022943203.1 | -
L-alanyl-L-glutamate transport via diffusion (extracellular to periplasm) | L-alanine-L-glutamate [extracellular space] <=> L-alanine-L-glutamate [periplasm] | several | - | WP_022939915.1 or WP_022940134.1 or WP_022943203.1 | -
Lactose transport via diffusion (extracellular to periplasm) | Lactose [extracellular space] <=> Lactose [periplasm] | several | - | WP_022939915.1 or WP_022940134.1 or WP_022943203.1 | -
L-leucine transport via diffusion (extracellular to periplasm) | L-Leucine [extracellular space] <=> L-Leucine [periplasm] | several | - | WP_022939828.1 or WP_022939915.1 or WP_022940057.1 or WP_022940134.1 or WP_022943203.1 | -
Lipoate transport via diffusion (extracellular to periplasm) | Lipoate [extracellular space] <=> Lipoate [periplasm] | several | - | WP_022939915.1 or WP_022940134.1 or WP_022943203.1 | -
L-lactate transport via diffusion (extracellular to periplasm) | L-Lactate [extracellular space] <=> L-Lactate [periplasm] | several | - | WP_022939915.1 or WP_022940134.1 or WP_022943203.1 | -
L-lysine transport via diffusion (extracellular to periplasm) | L-Lysine [extracellular space] <=> L-Lysine [periplasm] | several | - | WP_022939828.1 or WP_022939915.1 or WP_022940057.1 or WP_022940134.1 or WP_022943203.1 | -
Malate transport via diffusion (extracellular to periplasm) | L-Malate [extracellular space] <=> L-Malate [periplasm] | several | - | WP_022939915.1 or WP_022940134.1 or WP_022943203.1 | -
Melibiose transport via diffusion (extracellular to periplasm) | Melibiose [extracellular space] <=> Melibiose [periplasm] | several | - | WP_022939915.1 or WP_022940134.1 or WP_022943203.1 | -
Methanol transport via diffusion (extracellular to periplasm) | Methanol [extracellular space] <=> Methanol [periplasm] | several | - | WP_022939828.1 or WP_022939915.1 or WP_022940057.1 or WP_022940134.1 or WP_022943203.1 | -
L-methionine transport via diffusion (extracellular to periplasm) | L-Methionine [extracellular space] <=> L-Methionine [periplasm] | several | - | WP_022939915.1 or WP_022940134.1 or WP_022943203.1 | -
Magnesium (Mg+2) transport via diffusion (extracellular to periplasm) | Magnesium [extracellular space] <=> Magnesium [periplasm] | several | - | WP_022939828.1 or WP_022939915.1 or WP_022940057.1 or WP_022940134.1 or WP_022943203.1 | -
Minocycline transport via diffusion (extracellular to periplasm) | Minocycline [extracellular space] <=> Minocycline [periplasm] | several | - | WP_022939915.1 or WP_022940134.1 or WP_022943203.1 | -
Mannitol transport via diffusion (extracellular to periplasm) | D-Mannitol [extracellular space] <=> D-Mannitol [periplasm] | several | - | WP_022939915.1 or WP_022940134.1 or WP_022943203.1 | -
Manganese (Mn+2) transport via diffusion (extracellular to periplasm) | Mn2+ [extracellular space] <=> Mn2+ [periplasm] | several | - | WP_022939828.1 or WP_022939915.1 or WP_022940057.1 or WP_022940134.1 or WP_022943203.1 | -
Molybdate transport via diffusion (extracellular to periplasm) | Molybdate [extracellular space] <=> Molybdate [periplasm] | several | - | WP_022939828.1 or WP_022939915.1 or WP_022940057.1 or WP_022940134.1 or WP_022943203.1 | -
Nitrious oxide transport via diffusion (extracellular to periplasm) | Nitrous oxide [extracellular space] <=> Nitrous oxide [periplasm] | several | - | WP_022939915.1 or WP_022940134.1 or WP_022943203.1 | -
Nicotinic acid transport via diffusion (extracellular to periplasm) | Nicotinate [extracellular space] <=> Nicotinate [periplasm] | several | - | WP_022939915.1 or WP_022940134.1 or WP_022943203.1 | -
Sodium transport via diffusion (extracellular to periplasm) | Sodium [extracellular space] <=> Sodium [periplasm] | several | - | WP_022939828.1 or WP_022939915.1 or WP_022940057.1 or WP_022940134.1 or WP_022943203.1 | -
Ammonia transport via diffusion (extracellular to periplasm) | Ammonium [extracellular space] <=> Ammonium [periplasm] | several | - | WP_022939828.1 or WP_022939915.1 or WP_022940057.1 or WP_022940134.1 or WP_022943203.1 (can also be spontaneous) | -
Nickel transport via diffusion (extracellular to periplasm) | Nickel [extracellular space] <=> Nickel [periplasm] | several | - | WP_022939828.1 or WP_022939915.1 or WP_022940057.1 or WP_022940134.1 or WP_022943203.1 | -
NMN transport via diffusion (extracellular to periplasm) | NMN [extracellular space] <=> NMN [periplasm] | several | - | WP_022939915.1 or WP_022940134.1 or WP_022943203.1 | -
Nitrite transport via diffusion (extracellular to periplasm) | Nitrite [extracellular space] <=> Nitrite [periplasm] | several | - | WP_022939828.1 or WP_022939915.1 or WP_022940057.1 or WP_022940134.1 or WP_022943203.1 | -
Nitrate transport via diffusion (extracellular to periplasm) | Nitrate [extracellular space] <=> Nitrate [periplasm] | several | - | WP_022939828.1 or WP_022939915.1 or WP_022940057.1 or WP_022940134.1 or WP_022943203.1 | -
Nitric oxide transport via diffusion (extracellular to periplasm) | Nitric oxide [extracellular space] <=> Nitric oxide [periplasm] | several | - | WP_022939915.1 or WP_022940134.1 or WP_022943203.1 | -
Oxygen transport via diffusion (extracellular to periplasm) | O2 [extracellular space] <=> O2 [periplasm] | several | - | WP_022939915.1 or WP_022940134.1 or WP_022943203.1 | -
Octanoate transport via diffusion (extracellular to periplasm) | Octanoate (n-C8:0) [extracellular space] <=> Octanoate (n-C8:0) [periplasm] | several | - | WP_022939915.1 or WP_022940134.1 or WP_022943203.1 | -
Ornithine transport via diffusion (extracellular to periplasm) | Ornithine [extracellular space] <=> Ornithine [periplasm] | several | - | WP_022939915.1 or WP_022940134.1 or WP_022943203.1 | -
Phenethylacetaldehyde transport via diffusion (extracellular to periplasm) | Phenylacetaldehyde [extracellular space] <=> Phenylacetaldehyde [periplasm] | several | - | WP_022939915.1 or WP_022940134.1 or WP_022943203.1 | -
Phosphate transport via diffusion (extracellular to periplasm) | Phosphate [extracellular space] <=> Phosphate [periplasm] | several | - | WP_022939828.1 or WP_022939915.1 or WP_022940057.1 or WP_022940134.1 or WP_022943203.1 | -
Propanal transport via diffusion (extracellular to periplasm) | Propanal [extracellular space] <=> Propanal [periplasm] | several | - | WP_022939915.1 or WP_022940134.1 or WP_022943203.1 | -
Propionate transport via diffusion | Propionate (n-C3:0) [extracellular space] <=> Propionate (n-C3:0) [periplasm] | several | - | WP_022939828.1 or WP_022939915.1 or WP_022940057.1 or WP_022940134.1 or WP_022943203.1 | -
3-phenylpropionate transport via diffusion (extracellular to periplasm) | Phenylpropanoate [extracellular space] <=> Phenylpropanoate [periplasm] | several | - | WP_022939915.1 or WP_022940134.1 or WP_022943203.1 | -
L-Prolinylglycine transport via diffusion (extracellular to periplasm) | L-Prolinylglycine [extracellular space] <=> L-Prolinylglycine [periplasm] | several | - | WP_022939915.1 or WP_022940134.1 or WP_022943203.1 | -
L-proline transport via diffusion (extracellular to periplasm) | L-Proline [extracellular space] <=> L-Proline [periplasm] | several | - | WP_022939915.1 or WP_022940134.1 or WP_022943203.1 | -
Putrescine transport via diffusion (extracellular to periplasm) | Putrescine [extracellular space] <=> Putrescine [periplasm] | several | - | WP_022939915.1 or WP_022940134.1 or WP_022943203.1 | -
Pyridoxamine transport via diffusion (extracellular) | Pyridoxamine [extracellular space] <=> Pyridoxamine [periplasm] | several | - | WP_022939915.1 or WP_022940134.1 or WP_022943203.1 | -
Pyruvate transport via diffusion (extracellular to periplasm) | Pyruvate [extracellular space] <=> Pyruvate [periplasm] | several | - | WP_022939828.1 or WP_022939915.1 or WP_022940057.1 or WP_022940134.1 or WP_022943203.1 | -
Quinate transport via diffusion (extracellular to periplasm) | Quinate [extracellular space] <=> Quinate [periplasm] | several | - | WP_022939915.1 or WP_022940134.1 or WP_022943203.1 | -
Raffinose transport transport via diffusion extracellular to periplasm | Raffinose [extracellular space] <=> Raffinose [periplasm] | several | - | WP_022939915.1 or WP_022940134.1 or WP_022942166.1 or WP_022943203.1 | -
Ribose transport via diffusion (extracellular to periplasm) | D-Ribose [extracellular space] <=> D-Ribose [periplasm] | several | - | WP_022939915.1 or WP_022940134.1 or WP_022943203.1 | -
L-serine transport via diffusion (extracellular to periplasm) | L-Serine [extracellular space] <=> L-Serine [periplasm] | several | - | WP_022939915.1 or WP_022940134.1 or WP_022943203.1 | -
Sulfite transport via diffusion (extracellular to periplasm) | Sulfite [extracellular space] <=> Sulfite [periplasm] | several | - | WP_022939828.1 or WP_022939915.1 or WP_022940057.1 or WP_022940134.1 or WP_022943203.1 | -
Sulfate transport via diffusion (extracellular to periplasm) | Sulfate [extracellular space] <=> Sulfate [periplasm] | several | - | WP_022939828.1 or WP_022939915.1 or WP_022940057.1 or WP_022940134.1 or WP_022943203.1 | -
Spermidine transport via diffusion (extracellular to periplasm) | Spermidine [extracellular space] <=> Spermidine [periplasm] | several | - | WP_022939915.1 or WP_022940134.1 or WP_022943203.1 | -
Succinate transport via diffusion (extracellular to periplasm) | Succinate [extracellular space] <=> Succinate [periplasm] | several | - | WP_022939915.1 or WP_022940134.1 or WP_022943203.1 | -
Sucrose transport transport via diffusion (extracellular to periplasm) | Sucrose [extracellular space] <=> Sucrose [periplasm] | several | - | WP_022939915.1 or WP_022940134.1 or WP_022943203.1 | -
Sucrose transport via permease | Sucrose [periplasm] => Sucrose [cytosol] | several | - | WP_022942944.1 | -
D-tartrate transport via diffusion (extracellular to periplasm) | D-tartrate [extracellular space] <=> D-tartrate [periplasm] | several | - | WP_022939915.1 or WP_022940134.1 or WP_022943203.1 | -
Taurine transport via diffusion (extracellular to periplasm) | Taurine [extracellular space] <=> Taurine [periplasm] | several | - | WP_022939828.1 or WP_022939915.1 or WP_022940057.1 or WP_022940134.1 or WP_022943203.1 | -
Thiocyanate transport via diffusion (extracellular to periplasm) | Thiocyanate [extracellular space] <=> Thiocyanate [periplasm] | several | - | WP_022939915.1 or WP_022940134.1 or WP_022943203.1 | -
Tetrathionate transport via diffusion extracellular to periplasm | Tetrathionate [extracellular space] <=> Tetrathionate [periplasm] | several | - | WP_022939915.1 or WP_022940134.1 | -
Thymidine transport via diffusion (extracellular to periplasm) | Thymidine [extracellular space] <=> Thymidine [periplasm] | several | - | WP_022939915.1 or WP_022940134.1 or WP_022943203.1 | -
Thiamine transport via diffusion (extracellular to periplasm) | Thiamin [extracellular space] <=> Thiamin [periplasm] | several | - | WP_022939915.1 or WP_022940134.1 or WP_022943203.1 | -
L-threonine transport via diffusion (extracellular to periplasm) | L-Threonine [extracellular space] <=> L-Threonine [periplasm] | several | - | WP_022939915.1 or WP_022940134.1 or WP_022943203.1 | -
Trimethylamine N-oxide transport via diffusion (extracellular to periplasm) | Trimethylamine N-oxide [extracellular space] <=> Trimethylamine N-oxide [periplasm] | several | - | WP_022939915.1 or WP_022940134.1 or WP_022943203.1 | -
Trimethylamine transport via diffusion (extracellular to periplasm) | Trimethylamine [extracellular space] <=> Trimethylamine [periplasm] | several | - | WP_022939915.1 or WP_022940134.1 or WP_022943203.1 | -
Trehalose transport via diffusion (extracellular to periplasm) | Trehalose [extracellular space] <=> Trehalose [periplasm] | several | - | WP_022939915.1 or WP_022940134.1 or WP_022943203.1 | -
L-tryptophan transport via diffusion (extracellular to periplasm) | L-Tryptophan [extracellular space] <=> L-Tryptophan [periplasm] | several | - | WP_022939915.1 or WP_022940134.1 or WP_022943203.1 | -
Thiosulfate transport via diffusion (extracellular to periplasm) | Thiosulfate [extracellular space] <=> Thiosulfate [periplasm] | several | - | WP_022939828.1 or WP_022939915.1 or WP_022940057.1 or WP_022940134.1 or WP_022943203.1 | -
Tetracycline transport via diffusion (extracellular to periplasm) | Tetracycline [extracellular space] <=> Tetracycline [periplasm] | several | - | WP_022939915.1 or WP_022940134.1 or WP_022943203.1 | -
L-tyrosine transport via diffusion (extracellular to periplasm) | L-Tyrosine [extracellular space] <=> L-Tyrosine [periplasm] | several | - | WP_022939915.1 or WP_022940134.1 or WP_022943203.1 | -
UDP-N-acetyl-D-glucosamine transport via diffusion (extracellular to periplasm) | UDP-N-acetyl-D-glucosamine [extracellular space] <=> UDP-N-acetyl-D-glucosamine [periplasm] | several | - | WP_022939915.1 or WP_022940134.1 or WP_022943203.1 | -
UDP-N-acetyl-D-galactosamine transport via diffusion (extracellular to periplasm) | UDP-N-acetyl-D-galactosamine [extracellular space] <=> UDP-N-acetyl-D-galactosamine [periplasm] | several | - | WP_022939915.1 or WP_022940134.1 or WP_022943203.1 | -
UDPgalactose transport via diffusion (extracellular to periplasm) | UDPgalactose [extracellular space] <=> UDPgalactose [periplasm] | several | - | WP_022939915.1 or WP_022940134.1 or WP_022943203.1 | -
UDP-D-glucuronate transport via diffusion (extracellular to periplasm) | UDP-D-glucuronate [extracellular space] <=> UDP-D-glucuronate [periplasm] | several | - | WP_022939915.1 or WP_022940134.1 or WP_022943203.1 | -
UDPglucose transport via diffusion (extracellular to periplasm) | UDPglucose [extracellular space] <=> UDPglucose [periplasm] | several | - | WP_022939915.1 or WP_022940134.1 or WP_022943203.1 | -
UMP transport via diffusion (extracellular to periplasm) | UMP [extracellular space] <=> UMP [periplasm] | several | - | WP_022939915.1 or WP_022940134.1 or WP_022943203.1 | -
Urea transport via diffusion (extracellular to periplasm) | Urea [extracellular space] <=> Urea [periplasm] | several | - | WP_022939915.1 or WP_022940134.1 or WP_022943203.1 | -
L-valine transport via diffusion (extracellular to periplasm) | L-Valine [extracellular space] <=> L-Valine [periplasm] | several | - | WP_022939828.1 or WP_022939915.1 or WP_022940057.1 or WP_022940134.1 or WP_022943203.1 | -
Xanthine transport via diffusion (extracellular to periplasm) | Xanthine [extracellular space] <=> Xanthine [periplasm] | several | - | WP_022939915.1 or WP_022940134.1 or WP_022943203.1 | -
XMP transport via diffusion (extracellular to periplasm) | Xanthosine 5'-phosphate [extracellular space] <=> Xanthosine 5'-phosphate [periplasm] | several | - | WP_022939915.1 or WP_022940134.1 or WP_022943203.1 | -
Xanthosine transport via diffusion (extracellular to periplasm) | Xanthosine [extracellular space] <=> Xanthosine [periplasm] | several | - | WP_022939915.1 or WP_022940134.1 or WP_022943203.1 | -
Zinc (Zn+2) transport via diffusion (extracellular to periplasm) | Zinc [extracellular space] <=> Zinc [periplasm] | several | - | WP_022939828.1 or WP_022939915.1 or WP_022940057.1 or WP_022940134.1 or WP_022943203.1 | -

Subsystem: Transport, Outer Membrane Porin